# Pentose phosphate pathway - Sulfidibacter corallicola
KEGG pathway scor00030
Organism: Sulfidibacter corallicola (Prokaryotes > Bacteria > Acidobacteriota > Sulfidibacter)
The steps and any description are KEGG's general ones. This genome's genes are matched to them by orthology.
Class: Metabolism > Carbohydrate metabolism

The pentose phosphate pathway is a process of glucose turnover that produces NADPH as reducing equivalents and pentoses as essential parts of nucleotides. There are two different phases in the pathway. One is irreversible oxidative phase in which glucose-6P is converted to ribulose-5P by oxidative decarboxylation, and NADPH is generated. The other is reversible non-oxidative phase in which phosphorylated sugars are interconverted to generate xylulose-5P, ribulose-5P, and ribose-5P. Phosphoribosyl pyrophosphate (PRPP) formed from ribose-5P is an activated compound used in the biosynthesis of histidine and purine/pyrimidine nucleotides. This pathway map also shows the Entner-Doudoroff pathway where 6-P-gluconate is dehydrated and then cleaved into pyruvate and glyceraldehyde-3P.

Pentose phosphate pathway, non-oxidative phase, fructose-6P => ribose-5P (module M00007, complete in this genome):
Step 1: D-Fructose 6-phosphate + D-Glyceraldehyde 3-phosphate <=> D-Erythrose 4-phosphate + D-Xylulose 5-phosphate (R01067, EC 2.2.1.1). Catalysed by transketolase: tkt (J3U87_05940), J3U87_13715, J3U87_13720.
Step 2: D-Erythrose 4-phosphate + D-Fructose 6-phosphate <=> Sedoheptulose 7-phosphate + D-Glyceraldehyde 3-phosphate. Sedoheptulose 7-phosphate + D-Glyceraldehyde 3-phosphate <=> D-Erythrose 4-phosphate + D-Fructose 6-phosphate (R08575, EC 2.2.1.2). Catalysed by transaldolase: J3U87_13595, fsa (J3U87_14740).
Step 3: Sedoheptulose 7-phosphate + D-Glyceraldehyde 3-phosphate <=> D-Ribose 5-phosphate + D-Xylulose 5-phosphate (R01641, EC 2.2.1.1). Catalysed by transketolase: tkt, J3U87_13715, J3U87_13720.
Step 4: D-Xylulose 5-phosphate <=> D-Ribulose 5-phosphate. D-Ribulose 5-phosphate <=> D-Xylulose 5-phosphate (R01529, EC 5.1.3.1). Catalysed by ribulose-phosphate 3-epimerase: rpe (J3U87_07055).
Step 5: D-Ribulose 5-phosphate <=> D-Ribose 5-phosphate. D-Ribose 5-phosphate <=> D-Ribulose 5-phosphate (R01056, EC 5.3.1.6). Catalysed by ribose 5-phosphate isomerase A: rpiA (J3U87_32540); ribose 5-phosphate isomerase B: rpiB (J3U87_13940).

Entner-Doudoroff pathway, glucose-6P => glyceraldehyde-3P + pyruvate (module M00008, complete in this genome):
Step 1: beta-D-Glucose 6-phosphate => D-Glucono-1,5-lactone 6-phosphate. beta-D-Glucose 6-phosphate + NADP+ <=> D-Glucono-1,5-lactone 6-phosphate + NADPH + H+ (R02736, EC 1.1.1.363, 1.1.1.49). Catalysed by glucose-6-phosphate 1-dehydrogenase: zwf (J3U87_04040).
Step 2: D-Glucono-1,5-lactone 6-phosphate => 6-Phospho-D-gluconate. D-Glucono-1,5-lactone 6-phosphate + H2O <=> 6-Phospho-D-gluconate (R02035, EC 3.1.1.31). Catalysed by 6-phosphogluconolactonase: pgl (J3U87_04035).
Step 3: 6-Phospho-D-gluconate => 2-Dehydro-3-deoxy-6-phospho-D-gluconate. 6-Phospho-D-gluconate <=> 2-Dehydro-3-deoxy-6-phospho-D-gluconate + H2O (R02036, EC 4.2.1.12). Catalysed by phosphogluconate dehydratase: J3U87_04030.
Step 4: 2-Dehydro-3-deoxy-6-phospho-D-gluconate <=> D-Glyceraldehyde 3-phosphate + Pyruvate (R05605, EC 4.1.2.14). Catalysed by 2-dehydro-3-deoxyphosphogluconate aldolase / (4S)-4-hydroxy-2-oxoglutarate aldolase: eda (J3U87_04020).

Pentose phosphate pathway (Pentose phosphate cycle) (module M00004, partly present):
Step 1: beta-D-Glucose 6-phosphate => D-Glucono-1,5-lactone 6-phosphate. Reaction R02736 (zwf), as in step 1 of module M00008. Alternatively: beta-D-Glucose 6-phosphate + NAD+ <=> D-Glucono-1,5-lactone 6-phosphate + NADH + H+ (R10907, EC 1.1.1.363). Catalysed by glucose-6-phosphate 1-dehydrogenase: zwf.
Step 2: D-Glucono-1,5-lactone 6-phosphate => 6-Phospho-D-gluconate. Reaction R02035 (pgl), as in step 2 of module M00008.
Step 3: 6-Phospho-D-gluconate => D-Ribulose 5-phosphate. Reaction R01528 or R10221. No gene is listed for this step.
Step 4: D-Ribulose 5-phosphate <=> D-Xylulose 5-phosphate. Reaction R01529 (rpe), as in step 4 of module M00007.
Step 5: From the product of step 3: D-Ribulose 5-phosphate <=> D-Ribose 5-phosphate. Reaction R01056 (rpiA, rpiB), as in step 5 of module M00007.
Step 6: D-Ribose 5-phosphate + D-Xylulose 5-phosphate <=> Sedoheptulose 7-phosphate + D-Glyceraldehyde 3-phosphate. Reaction R01641 (tkt, J3U87_13715, J3U87_13720), as in step 3 of module M00007.
Step 7: Sedoheptulose 7-phosphate + D-Glyceraldehyde 3-phosphate <=> D-Erythrose 4-phosphate + D-Fructose 6-phosphate. Reaction R08575 (J3U87_13595, fsa), as in step 2 of module M00007.
Step 8: D-Erythrose 4-phosphate + D-Xylulose 5-phosphate <=> D-Fructose 6-phosphate + D-Glyceraldehyde 3-phosphate. Reaction R01067 (tkt, J3U87_13715, J3U87_13720), as in step 1 of module M00007.
Step 9: D-Fructose 6-phosphate <=> alpha-D-Glucose 6-phosphate. alpha-D-Glucose 6-phosphate <=> D-Fructose 6-phosphate (R13199, EC 5.3.1.9). Catalysed by glucose-6-phosphate isomerase: pgi (J3U87_10175).
Step 10: alpha-D-Glucose 6-phosphate <=> beta-D-Glucose 6-phosphate (R02739, EC 5.3.1.9). Catalysed by glucose-6-phosphate isomerase: pgi.

Further reactions:
D-Fructose 6-phosphate => D-Fructose 1,6-bisphosphate. ATP + D-Fructose 6-phosphate <=> ADP + D-Fructose 1,6-bisphosphate (R00756, EC 2.7.1.11). Catalysed by 6-phosphofructokinase 1: J3U87_05720.
D-Fructose 1,6-bisphosphate <=> D-Glyceraldehyde 3-phosphate. D-Fructose 1,6-bisphosphate <=> Glycerone phosphate + D-Glyceraldehyde 3-phosphate (R01068, EC 4.1.2.13). Catalysed by fructose-bisphosphate aldolase, class I: J3U87_05925.
D-Ribose 5-phosphate <=> 5-Phospho-alpha-D-ribose 1-diphosphate. ATP + D-Ribose 5-phosphate <=> AMP + 5-Phospho-alpha-D-ribose 1-diphosphate (R01049, EC 2.7.6.1). Catalysed by ribose-phosphate pyrophosphokinase: J3U87_00805, J3U87_10880.
D-Fructose 1,6-bisphosphate => D-Fructose 6-phosphate. D-Fructose 1,6-bisphosphate + H2O <=> D-Fructose 6-phosphate + Orthophosphate (R00762, EC 3.1.3.11). Catalysed by fructose-1,6-bisphosphatase II: glpX (J3U87_00815).
alpha-D-Glucose 6-phosphate <=> beta-D-Fructose 6-phosphate (R02740, EC 5.3.1.9). Catalysed by glucose-6-phosphate isomerase: pgi.
2-Deoxy-D-ribose 5-phosphate <=> D-Glyceraldehyde 3-phosphate. 2-Deoxy-D-ribose 5-phosphate <=> D-Glyceraldehyde 3-phosphate + Acetaldehyde (R01066, EC 4.1.2.4). Catalysed by deoxyribose-phosphate aldolase: deoC (J3U87_09465).

Modules complete in this genome:
PRPP biosynthesis, ribose-5P => PRPP (M00005)
Pentose phosphate pathway, non-oxidative phase, fructose-6P => ribose-5P (M00007)
Entner-Doudoroff pathway, glucose-6P => glyceraldehyde-3P + pyruvate (M00008)
